Organism: Cognatishimia activa. Proteins placed by automatic annotation (unreviewed entries).

Sub-pathway: FMN from riboflavin (ATP route)
Step 1 of 1: riboflavin kinase (EC 2.7.1.26); FAD synthase (EC 2.7.7.2). Genes: ribF (TA5114_02248, A0A0P1IZA4)
  riboflavin + ATP = FMN + ADP + H(+) [RHEA:14357]
  FMN + ATP + H(+) = FAD + diphosphate [RHEA:17237]

Pathway: FMN biosynthesis (cofactor biosynthesis) in Cognatishimia activa.
